Pathway: D-Amino acid metabolism - Cellulosilyticum lentocellum
KEGG pathway cle00470
Organism: Cellulosilyticum lentocellum (Prokaryotes > Bacteria > Clostridia > Cellulosilyticum)
Genes are placed on KEGG's reference pathway by orthology. The organism may not use every step.
Class: Metabolism > Metabolism of other amino acids

[Reactions]
  L-Arginine <=> D-Arginine (R00567, EC 5.1.1.10). Catalysed by amino-acid racemase: Clole_3954.
  L-Alanine <=> D-Alanine (R00401, EC 5.1.1.1). Catalysed by alanine racemase: Clole_3017.
  D-Alanine => D-Alanyl-D-alanine. ATP + 2 D-Alanine <=> ADP + Orthophosphate + D-Alanyl-D-alanine (R01150, EC 6.3.2.4). Catalysed by D-alanine-D-alanine ligase: Clole_1161, Clole_3829.
  L-Glutamine <=> D-Glutamine (R00579, EC 5.1.1.10). Catalysed by amino-acid racemase: Clole_3954.
  D-Glutamate => UDP-N-acetylmuramoyl-L-alanyl-D-glutamate. ATP + UDP-N-acetylmuramoyl-L-alanine + D-Glutamate <=> ADP + Orthophosphate + UDP-N-acetylmuramoyl-L-alanyl-D-glutamate (R02783, EC 6.3.2.9). Catalysed by UDP-N-acetylmuramoylalanine--D-glutamate ligase: Clole_2331.
  L-Glutamate <=> D-Glutamate (R00260, EC 5.1.1.3). Catalysed by glutamate racemase: Clole_1678.
  L-Serine <=> D-Serine (R00589, EC 5.1.1.10). Catalysed by amino-acid racemase: Clole_3954.
  L-Ornithine <=> D-Ornithine (R00672, EC 5.1.1.10). Catalysed by amino-acid racemase: Clole_3954.
  L-Cysteine <=> D-Cysteine (R00903, EC 5.1.1.10). Catalysed by amino-acid racemase: Clole_3954.
  LL-2,6-Diaminoheptanedioate <=> meso-2,6-Diaminoheptanedioate (R02735, EC 5.1.1.7). Catalysed by diaminopimelate epimerase: Clole_4247.
  meso-2,6-Diaminoheptanedioate => L-Lysine. meso-2,6-Diaminoheptanedioate <=> L-Lysine + CO2 (R00451, EC 4.1.1.20). Catalysed by diaminopimelate decarboxylase: Clole_2887.
  L-Lysine <=> D-Lysine (R00460, EC 5.1.1.10). Catalysed by amino-acid racemase: Clole_3954.
